Organism: 'Nostoc azollae' 0708. Proteins placed by automatic annotation (unreviewed entries).

Sub-pathway: UDP-N-acetyl-alpha-D-glucosamine from N-acetyl-alpha-D-glucosamine 1-phosphate
Step 1 of 1: UDP-N-acetylglucosamine diphosphorylase (EC 2.7.7.23); glucosamine-1-phosphate N-acetyltransferase (EC 2.3.1.157). Genes: glmU (Aazo_2348, D7DXX6)
  N-acetyl-alpha-D-glucosamine 1-phosphate + UTP + H(+) = UDP-N-acetyl-alpha-D-glucosamine + diphosphate [RHEA:13509]
  alpha-D-glucosamine 1-phosphate + acetyl-CoA = N-acetyl-alpha-D-glucosamine 1-phosphate + CoA + H(+) [RHEA:13725]

Pathway: UDP-N-acetyl-alpha-D-glucosamine biosynthesis (nucleotide-sugar biosynthesis) in 'Nostoc azollae' 0708.
